Pyrimidine biosynthesis in Rhodovulum sulfidophilum DSM 1374

Genome GCF_001633165.1 (Alphaproteobacteria); 10 of 10 orthologous groups present.

- PyrB, Asparta (COG0540; Hte carbamoyltransferase, catalytic subunit): A6W98_RS08705 (WP_042460373.1, 316 aa)
- PyrC, Dihydroorotase (COG0418; EC 3.5.2.3): A6W98_RS12315 (WP_042461868.1, 347 aa)
- AllB, Dihydroorotase (COG0044; EC 3.5.2.3): A6W98_RS04630 (WP_042464549.1, 470 aa), A6W98_RS07925 (WP_042460000.1, 484 aa), A6W98_RS08695 (WP_042460367.1, 424 aa)
- PyrD, Dihydroorotate dehydrogenase (COG0167; EC 1.3.5.2): A6W98_RS07905 (WP_042459987.1, 439 aa), A6W98_RS10040 (WP_042461037.1, 352 aa)
- PyrE, Orotate phosphoribosyltransferase (COG0461; EC 2.4.2.10): A6W98_RS12310 (WP_042461866.1, 226 aa)
- PyrF, Orotidine-5'-phosphate decarboxylase (COG0284; EC 4.1.1.23): A6W98_RS04720 (WP_042458529.1, 236 aa)
- Adk, Adenylate kinase (COG0563; EC 2.7.4.3): A6W98_RS01140 (WP_042456788.1, 214 aa), A6W98_RS16610 (WP_196760194.1, 183 aa)
- PyrH, Uridylate kinase (COG0528; EC 2.7.4.22): A6W98_RS12655 (WP_042461993.1, 245 aa)
- Ndk, Nucleoside diphosphate kinase (COG0105; EC 2.7.4.6): A6W98_RS09420 (WP_042460731.1, 140 aa)
- PyrG, CTP synthase (UTP-ammonia lyase) (COG0504; EC 6.3.4.2): A6W98_RS06290 (WP_042459263.1, 547 aa)
